AMP biosynthesis via de novo pathway in Sphingobacterium yanglingense

Class: Purine metabolism. Proteins placed by automatic annotation (unreviewed entries).

Sub-pathway: AMP from IMP
Step 1 of 2: adenylosuccinate synthase (EC 6.3.4.4). Genes: purA (CLV99_0851, A0A4R6WH14), purA (CLV99_2657, A0A4R6WI70)
  IMP + L-aspartate + GTP = N(6)-(1,2-dicarboxyethyl)-AMP + GDP + phosphate + 2 H(+) [RHEA:15753]
Step 2 of 2: adenylosuccinate lyase (EC 4.3.2.2). Genes: CLV99_0413 (A0A4V3DEG6)
  N(6)-(1,2-dicarboxyethyl)-AMP = fumarate + AMP [RHEA:16853]
  (2S)-2-[5-amino-1-(5-phospho-beta-D-ribosyl)imidazole-4-carboxamido]succinate = 5-amino-1-(5-phospho-beta-D-ribosyl)imidazole-4-carboxamide + fumarate [RHEA:23920]
